Carbon fixation in photosynthetic organisms in Paraburkholderia fungorum
Subsystem of Paraburkholderia_fungorum_MAG_03_testmultiplegenomes (TheMEMOLab/SalmonMicrobialGenomeAtlas_SMGA), a genome-scale metabolic model of Paraburkholderia fungorum. It holds 3 reactions and 7 genes.
The model file names no subsystems; reactions are grouped by the subsystem or pathway that their identifiers have in BiGG, VMH, KEGG or MetaCyc, so a group may be only a fragment of its pathway.

reaction | equation | compartment | EC | gene rule | PMID
R_rxn00548: D fructose 6 phosphate D erythrose 4 phosphate lyase adding phosphate acetyl phosphate forming | Phosphate + D-Fructose 6-phosphate <-> H2O + Acetyl phosphate + D-Erythrose 4-phosphate | cytosol | 4.1.2.22 | Paraburkholderia_fungorum_MAG_03__testmultiplegenomes.RAST.CDS.3416 | -
R_rxn00785: D Fructose 6 phosphate D glyceraldehyde 3 phosphate glycolaldehyde transferase | D-Fructose 6-phosphate + Glyceraldehyde 3-phosphate <-> D-Erythrose 4-phosphate + D-Xylulose 5-phosphate | cytosol | 2.2.1.1 | (Paraburkholderia_fungorum_MAG_03__testmultiplegenomes.RAST.CDS.3434 or Paraburkholderia_fungorum_MAG_03__testmultiplegenomes.RAST.CDS.4753) or Paraburkholderia_fungorum_MAG_03__testmultiplegenomes.RAST.CDS.2713 or Paraburkholderia_fungorum_MAG_03__testmultiplegenomes.RAST.CDS.2712 | -
R_rxn01334: Sedoheptulose 1 7 bisphosphate D glyceraldehyde 3 phosphate lyase | Sedoheptulose 1,7-bisphosphate <-> D-Erythrose 4-phosphate + Dihydroxyacetone phosphate | cytosol | 4.1.2.-, 4.1.2.13 | Paraburkholderia_fungorum_MAG_03__testmultiplegenomes.RAST.CDS.4620 or Paraburkholderia_fungorum_MAG_03__testmultiplegenomes.RAST.CDS.3427 | -